Pyrimidine salvage in Granulicella tundricola MP5ACTX9

Genome GCF_000178975.2 (Acidobacteriota); 7 of 11 orthologous groups present.

- Cdd, Cytidine deaminase (COG0295; EC 3.5.4.5): ACIX9_RS05355 (WP_013579458.1, 140 aa)
  (1) cytidine + H2O + H(+) = uridine + NH4(+). (2) 2'-deoxycytidine + H2O + H(+) = 2'-deoxyuridine + NH4(+)
- SsnA, Cytosine deaminase (COG0402; EC 3.5.4.1): ACIX9_RS02845 (WP_013578970.1, 646 aa)
  cytosine + H2O + H(+) = uracil + NH4(+)
- PyrR, Uracil phosphoribosyltransferase (COG2065; EC 2.4.2.9): ACIX9_RS17485 (WP_013581824.1, 194 aa)
  UMP + diphosphate = 5-phospho-alpha-D-ribose 1-diphosphate + uracil
- Udk, Uridine kinase (COG0572; EC 2.7.1.48): ACIX9_RS05290 (WP_157477807.1, 216 aa)
  (1) uridine + ATP = UMP + ADP + H(+). (2) cytidine + ATP = CMP + ADP + H(+)
- DeoA, Thymidine phosphorylase (COG0213; EC 2.4.2.4): ACIX9_RS05350 (WP_013579457.1, 451 aa)
  thymidine + phosphate = 2-deoxy-alpha-D-ribose 1-phosphate + thymine
- NrdA, Ribonucleotide reductase alpha subunit (COG0209; EC 1.17.4.1): ACIX9_RS03945 (WP_013579184.1, 1149 aa)
  a 2'-deoxyribonucleoside 5'-diphosphate + [thioredoxin]-disulfide + H2O = a ribonucleoside 5'-diphosphate + [thioredoxin]-dithiol
- Tdk, Thymidine kinase (COG1435; EC 2.7.1.21): ACIX9_RS16110 (WP_013581555.1, 204 aa)
  thymidine + ATP = dTMP + ADP + H(+)
Not found in this genome: Upp (COG0035), NrdB (COG0208), Udp (COG2820), URH1 (COG1957)
